# Cytoskeleton organisation > nuclear dynamics > nuclear movement

Organism: Citrus clementina
Source: MapMan bin assignment (PLAZA 5.0)

Cytoskeleton organisation > nuclear dynamics > nuclear movement > SUN-WIP cytoskeleton-nucleoskeleton-linker complex (3):
Ciclev10003487m.g, LOC18043015, LOC18055498

Cytoskeleton organisation > nuclear dynamics > nuclear movement > myosin-SUN-WIP adaptor (WIT) (2):
- LOC18039018 (WPP domain-interacting tail-anchored protein 1)
- LOC18045025 (WPP domain-interacting tail-anchored protein 2)

Identifier: 20.4.2
Parent bin: Cytoskeleton organisation > nuclear dynamics
Child terms with annotated genes: Cytoskeleton organisation > nuclear dynamics > nuclear movement > SUN-WIP cytoskeleton-nucleoskeleton-linker complex (3); Cytoskeleton organisation > nuclear dynamics > nuclear movement > myosin-SUN-WIP adaptor (WIT) (2)
